Entner-Doudoroff pathway in Larkinella insperata LMG22510

Genome GCF_026248825.1 (Bacteroidota); 1 of 1 orthologous groups present.

- Eda, 2-keto-3-deoxy-6-phosphogluconate aldolase (COG0800; EC 4.1.2.14): OQ371_RS16790 (WP_265989336.1, 223 aa), OQ371_RS19350 (WP_265989940.1, 214 aa)
